Tetrahydrofolate interconversion in Puia dinghuensis

Class: One-carbon metabolism. Proteins placed by automatic annotation (unreviewed entries).

Member: glycine hydroxymethyltransferase (EC 2.1.2.1). Genes: glyA (GCM10011511_31160, A0A8J2XS06)
  (6R)-5,10-methylene-5,6,7,8-tetrahydrofolate + glycine + H2O = (6S)-5,6,7,8-tetrahydrofolate + L-serine [RHEA:15481]
Member: methylenetetrahydrofolate reductase (NADH) (EC 1.5.1.54); methylenetetrahydrofolate reductase [NAD(P)H] (EC 1.5.1.20). Genes: GCM10011511_39500 (A0A8J2XUF2)
  (6S)-5-methyl-5,6,7,8-tetrahydrofolate + NAD(+) = (6R)-5,10-methylene-5,6,7,8-tetrahydrofolate + NADH + H(+) [RHEA:19821]
Member: methylenetetrahydrofolate dehydrogenase (NADP(+)) (EC 1.5.1.5); methenyltetrahydrofolate cyclohydrolase (EC 3.5.4.9). Genes: folD (GCM10011511_53070, A0A8J2UIG7)
  (6R)-5,10-methylene-5,6,7,8-tetrahydrofolate + NADP(+) = (6R)-5,10-methenyltetrahydrofolate + NADPH [RHEA:22812]
  (6R)-5,10-methenyltetrahydrofolate + H2O = (6R)-10-formyltetrahydrofolate + H(+) [RHEA:23700]
